(R)-pantothenate biosynthesis in Marinomonas fungiae

Class: Cofactor biosynthesis. Proteins placed by automatic annotation (unreviewed entries).

Sub-pathway: (R)-pantoate from 3-methyl-2-oxobutanoate
Step 1 of 2: 3-methyl-2-oxobutanoate hydroxymethyltransferase (EC 2.1.2.11). Genes: panB (Ga0061065_11663, A0A0K6IT88)
  (6R)-5,10-methylene-5,6,7,8-tetrahydrofolate + 3-methyl-2-oxobutanoate + H2O = 2-dehydropantoate + (6S)-5,6,7,8-tetrahydrofolate [RHEA:11824]
Step 2 of 2: 2-dehydropantoate 2-reductase (EC 1.1.1.169). Genes: Ga0061065_103235 (A0A0K6IJV2)
  (R)-pantoate + NADP(+) = 2-dehydropantoate + NADPH + H(+) [RHEA:16233]

Sub-pathway: beta-alanine from L-aspartate
Step 1 of 1: aspartate 1-decarboxylase (EC 4.1.1.11). Genes: panD (Ga0061065_108159, A0A0K6IP89)
  L-aspartate + H(+) = beta-alanine + CO2 [RHEA:19497]

Sub-pathway: (R)-pantothenate from (R)-pantoate and beta-alanine
Step 1 of 1: pantoate--beta-alanine ligase (AMP-forming) (EC 6.3.2.1). Genes: panC (Ga0061065_11662, A0A0K6ISI0)
  (R)-pantoate + beta-alanine + ATP = (R)-pantothenate + AMP + diphosphate + H(+) [RHEA:10912]
